S-adenosyl-L-methionine biosynthesis in Chlamydomonas schloesseri

Class: Amino-acid biosynthesis. Proteins placed by automatic annotation (unreviewed entries).

Sub-pathway: S-adenosyl-L-methionine from L-methionine
Step 1 of 1: methionine adenosyltransferase (EC 2.5.1.6). Genes: HYH02_014822 (A0A835STK7)
  L-methionine + ATP + H2O = S-adenosyl-L-methionine + phosphate + diphosphate [RHEA:21080]
